UMP biosynthesis via salvage pathway in Bifidobacterium bohemicum DSM 22767

Class: Pyrimidine metabolism. Proteins placed by automatic annotation (unreviewed entries).

Sub-pathway: UMP from uracil
Step 1 of 1: uracil phosphoribosyltransferase (EC 2.4.2.9). Genes: upp (BBOH_1401, A0A086ZF39)
  UMP + diphosphate = 5-phospho-alpha-D-ribose 1-diphosphate + uracil [RHEA:13017]
